EMBL GEMs Microcystis aeruginosa NIES 843: Transport
Organism: Microcystis aeruginosa NIES 843
43 reactions and 37 genes.
The model file names no subsystems; reactions are grouped by the subsystem or pathway that their identifiers have in BiGG, VMH, KEGG or MetaCyc, so a group may be only a fragment of its pathway.

- 4-Hydroxy-L-threonine [extracellular space] ⇌ 4-Hydroxy-L-threonine [periplasm]. 4-hydroxy-L-threonine transport, no gene assigned.
- L Arabinitol [extracellular space] ⇌ L Arabinitol [cytosol]. L arabinitol transport via passive diffusion, no gene assigned.
- 4-Aminobenzoate [extracellular space] ⇌ 4-Aminobenzoate [cytosol]. 4 aminobenzoate extracellular to cytosol, no gene assigned.
- L-Asparagine [extracellular space] + H+ [extracellular space] ⇌ L-Asparagine [cytosol] + H+ [cytosol]. L asparagine reversible transport via proton symport, no gene assigned.
- ATP [cytosol] + H2O [cytosol] + Butanesulfonate [extracellular space] → ADP [cytosol] + H+ [cytosol] + Phosphate [cytosol] + Butanesulfonate [cytosol]. Butanesulfonate transport via ABC system, no gene assigned.
- ATP [cytosol] + Calcium [cytosol] + H2O [cytosol] → ADP [cytosol] + H+ [cytosol] + Phosphate [cytosol] + Calcium [extracellular space]. Calcium efflux  via ABC system (EC 3.6.3, 3.6.3.8), encoded by WP_012264728.1.
- ATP [cytosol] + H2O [cytosol] + Choline [extracellular space] → ADP [cytosol] + Choline [cytosol] + H+ [cytosol] + Phosphate [cytosol]. Choline transport via ABC system, encoded by WP_002798948.1 and WP_041804419.1.
- ATP [cytosol] + H2O [cytosol] + Choline sulfate [extracellular space] → ADP [cytosol] + H+ [cytosol] + Phosphate [cytosol] + Choline sulfate [cytosol]. Choline sulfate transport in via ABC system, no gene assigned.
- Citrate [extracellular space] + H+ [extracellular space] + Mn2+ [extracellular space] → Citrate [cytosol] + H+ [cytosol] + Mn2+ [cytosol]. Citrate transport in via Mn complex, no gene assigned.
- Citrate [extracellular space] + H+ [extracellular space] + Zinc [extracellular space] → Citrate [cytosol] + H+ [cytosol] + Zinc [cytosol]. Citrate transport in via Zn complex, no gene assigned.
- Co2+ [cytosol] ⇌ Co2+ [extracellular space]. Cobalt (Co+2) transport via diffusion (extracellular to cytoplasm), encoded by WP_004162598.1.
- Dodecanoate (n-C12:0) [periplasm] + H+ [periplasm] → Dodecanoate (n-C12:0) [cytosol] + H+ [cytosol]. Dodecanoate transport via proton symport, no gene assigned.
- ATP [cytosol] + H2O [cytosol] + Ethanesulfonate [extracellular space] → ADP [cytosol] + H+ [cytosol] + Phosphate [cytosol] + Ethanesulfonate [cytosol]. Ethanesulfonate transport via ABC system, no gene assigned.
- ATP [cytosol] + H2O [cytosol] + Fe2+ [extracellular space] → ADP [cytosol] + Fe2+ [cytosol] + H+ [cytosol] + Phosphate [cytosol]. Iron (II) transport via ABC system, encoded by WP_012266123.1.
- Fe3+ [extracellular space] → Fe3+ [cytosol]. Ferric iron uptake, plasma membrane, no gene assigned.
- Phosphoenolpyruvate [cytosol] + Galactitol [extracellular space] → Galactitol 1-phosphate [cytosol] + Pyruvate [cytosol]. Galactitol transport via PEP:Pyr PTS, no gene assigned.
- D-Glucuronate [extracellular space] + H+ [extracellular space] ⇌ D-Glucuronate [cytosol] + H+ [cytosol]. D-glucuronate transport via proton symport, reversible, no gene assigned.
- ATP [cytosol] + H2O [cytosol] + Glycine [periplasm] → ADP [cytosol] + Glycine [cytosol] + H+ [cytosol] + Phosphate [cytosol]. Glycine transport via ABC system, encoded by (WP_002758268.1 and WP_002796409.1 and WP_002798269.1 and WP_012266149.1) or (WP_002795704.1 and WP_012263798.1 and WP_012263861.1 and WP_012263931.1 and WP_012266182.1).
- Glycine betaine [extracellular space] + H+ [extracellular space] ⇌ Glycine betaine [cytosol] + H+ [cytosol]. Glycine betaine transport via proton symport, reversible, no gene assigned.
- H+ [periplasm] + Hexadecanoate (n-C16:0) [periplasm] → H+ [cytosol] + Hexadecanoate (n-C16:0) [cytosol]. Hexadecanoate transport via proton symport, encoded by WP_041804476.1.
- H+ [extracellular space] + 4-Hydroxyphenylacetate [extracellular space] ⇌ H+ [cytosol] + 4-Hydroxyphenylacetate [cytosol]. Ydroxyphenylacetate transport in via proton symporter, no gene assigned.
- Indole 3 acetaldehyde [cytosol] ⇌ Indole 3 acetaldehyde [extracellular space]. Indoleacetaldehyde transport  extracellular, no gene assigned.
- H+ [extracellular space] + Myo-Inositol [extracellular space] ⇌ H+ [cytosol] + Myo-Inositol [cytosol]. Inositol transport in via proton symport, no gene assigned.
- ATP [cytosol] + H2O [cytosol] + Isethionate [extracellular space] → ADP [cytosol] + H+ [cytosol] + Phosphate [cytosol] + Isethionate [cytosol]. Isethionate transport via ABC system, no gene assigned.
- Potassium [extracellular space] → Potassium [cytosol]. Potassium transport via uniport (facilitated diffusion), encoded by WP_004163109.1.
- ATP [cytosol] + H2O [cytosol] + Maltose [extracellular space] → ADP [cytosol] + H+ [cytosol] + Maltose [cytosol] + Phosphate [cytosol]. Maltose transport via ABC system (EC 3.6.3.19), no gene assigned.
- Magnesium [extracellular space] → Magnesium [cytosol]. Magnesium transport in/out via permease (no H+), encoded by WP_004162598.1 or WP_012265650.1.
- 3 H+ [cytosol] + H2O [cytosol] + NADPH [cytosol] + CO2 [periplasm] + Plastoquinone [periplasm] → Bicarbonate [cytosol] + NADP+ [cytosol] + 3 H+ [periplasm] + Plastoquinol [periplasm]. Active co2 transporter facilitator (periplasm), encoded by WP_002732983.1 and WP_002738864.1 and WP_002739390.1 and WP_002747620.1 and WP_002760089.1 and WP_002760976.1 and WP_002762924.1 and WP_002775034.1 and WP_002780471.1 and WP_002794250.1 and WP_002797504.1 and WP_008203498.1 and WP_012264891.1 and WP_012265528.1 and WP_012266428.1 and WP_012267874.1 and WP_012267911.1.
- H+ [periplasm] + Ammonium [periplasm] → H+ [cytosol] + Ammonium [cytosol]. Ammonia ireversible transport (periplasm), encoded by WP_012266723.1.
- H+ [periplasm] + Undecaprenyl diphosphate galactose-rhamnose-mannose-abequose-acetyl [cytosol] → H+ [cytosol] + Undecaprenyl diphosphate galactose-rhamnose-mannose-abequose-acetyl [periplasm]. O-antigen unit (O5) translocase, no gene assigned.
- Undecaprenyl diphosphate galactose-rhamnose-mannose-abequose-acetyl [periplasm] → Undecaprenyl diphosphate galactose-rhamnose-mannose-abequose-acetyl [extracellular space]. O-antigen unit (O5) translocase, no gene assigned.
- H+ [periplasm] + Octadecanoate (n-C18:0) [periplasm] → H+ [cytosol] + Octadecanoate (n-C18:0) [cytosol]. Octadecanoate transport via proton symport, no gene assigned.
- H+ [periplasm] + Octadecenoate (n-C18:1) [periplasm] → H+ [cytosol] + Octadecenoate (n-C18:1) [cytosol]. Octadecenoate transport via proton symport, no gene assigned.
- Phthiocerol dimycocerosate A (Mtb) [cytosol] → Phthiocerol dimycocerosate A (Mtb) [extracellular space]. Pdima translocase, no gene assigned.
- ATP [cytosol] + H2O [cytosol] + Phosphate [extracellular space] → ADP [cytosol] + H+ [cytosol] + 2 Phosphate [cytosol]. Phosphate transport via ABC system (EC 3.6.3.27), encoded by WP_012265134.1.
- ATP [cytosol] + H2O [cytosol] + L-Proline [extracellular space] → ADP [cytosol] + H+ [cytosol] + Phosphate [cytosol] + L-Proline [cytosol]. L-proline transport via ABC system, encoded by WP_002798948.1 and WP_041804419.1.
- ATP [cytosol] + H2O [cytosol] + L-Serine [periplasm] → ADP [cytosol] + H+ [cytosol] + Phosphate [cytosol] + L-Serine [cytosol]. L-serine transport via ABC system (periplasm), encoded by WP_002795704.1 and WP_012263798.1 and WP_012263861.1 and WP_012263931.1 and WP_012266182.1.
- Sulfur [extracellular space] ⇌ Sulfur [cytosol]. Sulfur diffusion, spontaneous (no gene).
- ATP [cytosol] + H2O [cytosol] + Sulfoacetate [extracellular space] → ADP [cytosol] + H+ [cytosol] + Phosphate [cytosol] + Sulfoacetate [cytosol]. Sulfoacetate transport via ABC system, no gene assigned.
- ATP [cytosol] + H2O [cytosol] + Sulfate [extracellular space] → ADP [cytosol] + H+ [cytosol] + Phosphate [cytosol] + Sulfate [cytosol]. Sulfate transport via ABC system (EC 3.6.3.25), encoded by WP_050766260.1.
- H+ [extracellular space] + Thymine [extracellular space] ⇌ H+ [cytosol] + Thymine [cytosol]. Thymine transport inout via proton symport, no gene assigned.
- ATP [cytosol] + H2O [cytosol] + Thiosulfate [extracellular space] → ADP [cytosol] + H+ [cytosol] + Phosphate [cytosol] + Thiosulfate [cytosol]. Thiosulfate transport via ABC system (EC 3.6.3.25), encoded by WP_050766260.1.
- H+ [periplasm] + Tetradecanoate (n-C14:0) [periplasm] → H+ [cytosol] + Tetradecanoate (n-C14:0) [cytosol]. Tetradecanoate transport via proton symport, no gene assigned.

Genes: WP_012264728.1, WP_002798948.1, WP_041804419.1, WP_004162598.1, WP_012266123.1, WP_002758268.1, WP_002796409.1, WP_002798269.1, WP_012266149.1, WP_002795704.1, WP_012263798.1, WP_012263861.1, WP_012263931.1, WP_012266182.1, WP_041804476.1, WP_004163109.1, WP_012265650.1, WP_002732983.1, WP_002738864.1, WP_002739390.1, WP_002747620.1, WP_002760089.1, WP_002760976.1, WP_002762924.1, WP_002775034.1, WP_002780471.1, WP_002794250.1, WP_002797504.1, WP_008203498.1, WP_012264891.1, WP_012265528.1, WP_012266428.1, WP_012267874.1, WP_012267911.1, WP_012266723.1, WP_012265134.1, WP_050766260.1